Citric Acid Cycle in Kerstersia gyiorum CG1
Subsystem of EMBL GEMs Kerstersia gyiorum CG1, a genome-scale metabolic model of Kerstersia gyiorum CG1. It holds 13 reactions and 14 genes.
The model file names no subsystems; reactions are grouped by the subsystem or pathway that their identifiers have in BiGG, VMH, KEGG or MetaCyc, so a group may be only a fragment of its pathway.

reaction | equation | compartment | EC | gene rule | PMID
Oxoglutarate dehydrogenase (dihydrolipoamide S-succinyltransferase) | CoA + S Succinyldihydrolipoamide -> Succinyl-CoA + Dihydrolipoamide | cytosol | 2.3.1.61 | WP_068370178.1 | -
Succinyl-CoA synthetase (ADP-forming) | ATP + CoA + Succinate <-> ADP + Phosphate + Succinyl-CoA | cytosol | 6.2.1.5 | sucD and sucC | -
Fumarase | Fumarate + H2O <-> L-Malate | cytosol | 4.2.1.2 | fumC | -
Malate dehydrogenase | L-Malate + NAD+ <-> H+ + NADH + Oxaloacetate | cytosol | 1.1.1.37 | ACEW7X_RS10420 | -
Citrate synthase | Acetyl-CoA + H2O + Oxaloacetate -> Citrate + CoA + H+ | cytosol | 2.3.3.3 | ACEW7X_RS10385 | -
Aconitase | Citrate <-> Isocitrate | cytosol | 4.2.1.3 | WP_068368893.1 or acnB | -
Aconitase (half-reaction B, Isocitrate hydro-lyase) | Cis-Aconitate + H2O <-> Isocitrate | cytosol | 4.2.1.3 | WP_068368893.1 or acnB | -
Isocitrate dehydrogenase (NADP) | Isocitrate + NADP+ <-> 2-Oxoglutarate + CO2 + NADPH | cytosol | 1.1.1.42 | WP_068366554.1 or ACEW7X_RS04870 | -
2-Oxogluterate dehydrogenase | 2-Oxoglutarate + CoA + NAD+ -> CO2 + NADH + Succinyl-CoA | cytosol | 2.3.1.61 | (lpdA and WP_068370178.1 and WP_068370182.1) or (WP_068370178.1 and WP_068370182.1 and lpdA) | -
Aconitase (half-reaction A, Citrate hydro-lyase) | Citrate <-> Cis-Aconitate + H2O | cytosol | 4.2.1.3 | WP_068368893.1 or acnB | -
Malate dehydrogenase (ubiquinone 8 as acceptor) | L-Malate + Ubiquinone-8 -> Oxaloacetate + Ubiquinol-8 | cytosol | - | WP_068369431.1 | -
Malate dehydrogenase (menaquinone 8 as acceptor) | L-Malate + Menaquinone 8 -> Menaquinol 8 + Oxaloacetate | cytosol | - | WP_068369431.1 | -
Succinate dehydrogenase | FADH2 + Fumarate -> FAD + Succinate | cytosol | 1.3.5.1 | ACEW7X_RS06110 | -